# External stimuli response > light > UV-A/blue light > phototropin-mediated photoperception > phototropin photoreceptor

Organism: Arabidopsis thaliana
Source: MapMan bin assignment (PLAZA 5.0)

Genes assigned to this bin (2):
- PHOT1 (phototropin 1)
- PHOT2 (phototropin 2)

Identifier: 26.1.2.2.1
Parent bin: External stimuli response > light > UV-A/blue light > phototropin-mediated photoperception
